L-methionine biosynthesis via de novo pathway in Lacticaseibacillus saniviri JCM 17471 = DSM 24301

Class: Amino-acid biosynthesis. Proteins placed by automatic annotation (unreviewed entries).

Sub-pathway: L-homoserine from L-aspartate
Step 1 of 3: aspartate kinase (EC 2.7.2.4). Genes: IV56_GL001250 (A0A0R2MXX4)
  L-aspartate + ATP = 4-phospho-L-aspartate + ADP [RHEA:23776]
Step 2 of 3: aspartate-semialdehyde dehydrogenase (EC 1.2.1.11). Genes: asd (IV56_GL001248, A0A0R2MSB2)
  L-aspartate 4-semialdehyde + phosphate + NADP(+) = 4-phospho-L-aspartate + NADPH + H(+) [RHEA:24284]
